Organism: Lysinibacter HNR, genome GCF_029760935.1 (Actinomycetota); 1 of 15 orthologous groups of one pathway present.

- NuoL, Membrane H+-translocase/NADH:ubiquinone oxidoreductase subunit 5 (chain L)/Multisubunit Na+/H+ antiporter, MnhA subunit (COG1009; EC 7.1.1.2): FrondiHNR_RS10890 (WP_279352788.1, 982 aa)
Not found in this genome: NuoB (COG0377), NuoD (COG0649), NuoK (COG0713), NuoA (COG0838), NuoJ (COG0839), NuoC (COG0852), NuoH (COG1005), NuoN (COG1007), NuoM (COG1008), NuoG (COG1034), NuoI (COG1143), NuoF (COG1894), NuoE (COG1905), NDUFA12 (COG3761)

Pathway or system: NADH dehydrogenase.
